Butanoate metabolism in Planococcus lenghuensis

Class: Lipid metabolism. Proteins placed by automatic annotation (unreviewed entries).

Other members. Genes: B0X71_15160 (A0A1Q2L1Q7)
